One subsystem of EMBL GEMs Streptosporangium roseum DSM 43021, a genome-scale metabolic model of Streptosporangium roseum DSM 43021: 3 reactions and 8 genes.
The model file names no subsystems; reactions are grouped by the subsystem or pathway that their identifiers have in BiGG, VMH, KEGG or MetaCyc, so a group may be only a fragment of its pathway.

- Crotonoyl-CoA + H+ + NADH -> Butanoyl-CoA + NAD+ in the cytosol. Acyl-CoA dehydrogenase (butanoyl-CoA) (EC 1.3.99.2), encoded by WP_012888085.1 or WP_012893047.1 or WP_086012380.1.
- H+ + Trans-Hex-2-enoyl-CoA + NADH -> Hexanoyl-CoA (n-C6:0CoA) + NAD+ in the cytosol. Acyl-CoA dehydrogenase (hexanoyl-CoA) (EC 1.3.1.44), encoded by WP_012888085.1.
- ATP + CoA + Tetradecanoate (n-C14:0) -> AMP + Diphosphate + Tetradecanoyl-CoA (n-C14:0CoA) in the cytosol. Fatty acid  CoA ligase  tetradecanoate, encoded by WP_012891433.1 or WP_012891605.1 or WP_012891949.1 or WP_012893261.1 or WP_086012381.1.

Subsystem: Fatty Acid Degradation